Propanoate metabolism - Thiomicrorhabdus sediminis
KEGG pathway thig00640
Organism: Thiomicrorhabdus sediminis (Prokaryotes > Bacteria > other Gammaproteobacteria > Thiomicrorhabdus)
The steps and any description are KEGG's general ones. This genome's genes are matched to them by orthology.
Class: Metabolism > Carbohydrate metabolism

[Reactions]
- Oxaloacetate + Propanoyl-CoA <=> 2-Methylcitrate. 2-Methylcitrate + CoA <=> Propanoyl-CoA + Oxaloacetate + H2O (R00931, EC 2.3.3.5). Catalysed by 2-methylcitrate synthase: FE785_01895.
- (Z)-But-2-ene-1,2,3-tricarboxylate <=> (2S,3R)-3-Hydroxybutane-1,2,3-tricarboxylate. (2S,3R)-3-Hydroxybutane-1,2,3-tricarboxylate <=> (Z)-But-2-ene-1,2,3-tricarboxylate + H2O (R04425, EC 4.2.1.99). Catalysed by aconitate hydratase 2 / 2-methylisocitrate dehydratase: acnB (FE785_06285).
- Propanoyl-CoA <=> Propionyladenylate. Propionyladenylate + CoA <=> AMP + Propanoyl-CoA (R00926, EC 6.2.1.1). Catalysed by acetyl-CoA synthetase: acs (FE785_06380).
- Propionyladenylate <=> Propanoate. ATP + Propanoate <=> Diphosphate + Propionyladenylate (R01354, EC 6.2.1.1). Catalysed by acetyl-CoA synthetase: acs.
- Enzyme N6-(dihydrolipoyl)lysine => Enzyme N6-(lipoyl)lysine. Enzyme N6-(dihydrolipoyl)lysine + NAD+ <=> Enzyme N6-(lipoyl)lysine + NADH + H+ (R07618, EC 1.8.1.4). Catalysed by dihydrolipoyl dehydrogenase: lpdA (FE785_05000).
- Acetyl-CoA => Malonyl-CoA. ATP + Acetyl-CoA + HCO3- <=> ADP + Orthophosphate + Malonyl-CoA (R00742, EC 6.4.1.2). Catalysed by acetyl-CoA carboxylase, biotin carboxylase subunit: accC (FE785_08920); acetyl-CoA carboxylase carboxyl transferase subunit alpha: FE785_05795; acetyl-CoA carboxylase carboxyl transferase subunit beta: FE785_03400; acetyl-CoA carboxylase biotin carboxyl carrier protein: FE785_08915.
- Succinate <=> Succinyl-CoA. ATP + Succinate + CoA <=> ADP + Orthophosphate + Succinyl-CoA (R00405, EC 6.2.1.5). Catalysed by succinyl-CoA synthetase alpha subunit: sucD (FE785_04925); succinyl-CoA synthetase beta subunit: sucC (FE785_04920).
